A KEGG organism pathway
Organism: Artemia franciscana (Eukaryotes > Animals > other Arthropods > Crustaceans)
Derived from the reference map by orthology, which does not show that the pathway is active here.
Only part of this genome's gene assignments is listed here.

Reaction sequence 1
Step 1: 2-Oxoglutarate + Enzyme N6-(lipoyl)lysine => [Dihydrolipoyllysine-residue succinyltransferase] S-succinyldihydrolipoyllysine. 2-Oxoglutarate + Thiamin diphosphate <=> 3-Carboxy-1-hydroxypropyl-ThPP + CO2 (R00621, EC 1.2.4.2). Catalysed by 2-oxoglutarate dehydrogenase E1 component: Nc73EF (136036099). Then: 3-Carboxy-1-hydroxypropyl-ThPP + Enzyme N6-(lipoyl)lysine <=> [Dihydrolipoyllysine-residue succinyltransferase] S-succinyldihydrolipoyllysine + Thiamin diphosphate (R03316, EC 1.2.4.2). Catalysed by 2-oxoglutarate dehydrogenase E1 component: Nc73EF. Alternatively: 2-Oxoglutarate + Enzyme N6-(lipoyl)lysine <=> [Dihydrolipoyllysine-residue succinyltransferase] S-succinyldihydrolipoyllysine + CO2 (R01700, EC 1.2.4.2). Catalysed by 2-oxoglutarate dehydrogenase E1 component: Nc73EF.
Step 2: [Dihydrolipoyllysine-residue succinyltransferase] S-succinyldihydrolipoyllysine <=> Succinyl-CoA + Enzyme N6-(dihydrolipoyl)lysine. Succinyl-CoA + Enzyme N6-(dihydrolipoyl)lysine <=> CoA + [Dihydrolipoyllysine-residue succinyltransferase] S-succinyldihydrolipoyllysine (R02570, EC 2.3.1.61). Catalysed by 2-oxoglutarate dehydrogenase E2 component (dihydrolipoamide succinyltransferase): 136029205.
Step 3: Enzyme N6-(dihydrolipoyl)lysine <=> Enzyme N6-(lipoyl)lysine. Enzyme N6-(dihydrolipoyl)lysine + NAD+ <=> Enzyme N6-(lipoyl)lysine + NADH + H+ (R07618, EC 1.8.1.4). Catalysed by dihydrolipoyl dehydrogenase: 136033182.
Step 4: Succinyl-CoA <=> Succinate. GTP + Succinate + CoA <=> GDP + Orthophosphate + Succinyl-CoA (R00432, EC 6.2.1.4). Catalysed by succinyl-CoA synthetase alpha subunit: 136025377; succinyl-CoA synthetase beta subunit: ScsbetaG (136032328), ScsbetaA (136037343). Alternatively: ITP + Succinate + CoA <=> IDP + Orthophosphate + Succinyl-CoA (R00727, EC 6.2.1.4). Catalysed by succinyl-CoA synthetase alpha subunit: 136025377; succinyl-CoA synthetase beta subunit: ScsbetaG, ScsbetaA.
Step 5: Succinate <=> Fumarate. Quinone + Succinate <=> Hydroquinone + Fumarate (R02164, EC 1.3.5.1). Catalysed by succinate dehydrogenase (ubiquinone) flavoprotein subunit: SdhA (136032086); succinate dehydrogenase (ubiquinone) iron-sulfur subunit: 136024872, 136033727, 136043778; succinate dehydrogenase (ubiquinone) membrane anchor subunit: SdhD (136030055).
Step 6: Fumarate <=> (S)-Malate. (S)-Malate <=> Fumarate + H2O (R01082, EC 4.2.1.2). Catalysed by fumarate hydratase, class II: 136030168.
Step 7: (S)-Malate <=> Oxaloacetate. (S)-Malate + NAD+ <=> Oxaloacetate + NADH + H+ (R00342, EC 1.1.1.37). Catalysed by malate dehydrogenase: Mdh1 (136029245); malate dehydrogenase: Mdh2 (136036467).

Reaction sequence 2
Step 1: Oxaloacetate + Acetyl-CoA <=> Citrate. Citrate + CoA <=> Acetyl-CoA + H2O + Oxaloacetate (R00351, EC 2.3.3.1). Catalysed by citrate synthase: kdn (136026266).
Step 2: Citrate <=> Isocitrate. Citrate <=> cis-Aconitate + H2O (R01325, EC 4.2.1.3). Catalysed by aconitate hydratase: 136039365, 136040664. Then: Isocitrate <=> cis-Aconitate + H2O (R01900, EC 4.2.1.3). Catalysed by aconitate hydratase: 136039365, 136040664. Alternatively: Citrate <=> Isocitrate (R01324, EC 4.2.1.3). Catalysed by aconitate hydratase: 136039365, 136040664.
Step 3: Isocitrate => 2-Oxoglutarate. Isocitrate + NADP+ <=> Oxalosuccinate + NADPH + H+ (R01899, EC 1.1.1.42). Catalysed by isocitrate dehydrogenase: 136035574, Idh (136035670). Then: Oxalosuccinate <=> 2-Oxoglutarate + CO2 (R00268, EC 1.1.1.42). Catalysed by isocitrate dehydrogenase: 136035574, Idh. Alternatively: Isocitrate + NADP+ <=> 2-Oxoglutarate + CO2 + NADPH + H+ (R00267, EC 1.1.1.42). Catalysed by isocitrate dehydrogenase: 136035574, Idh. Alternatively: Isocitrate + NAD+ <=> 2-Oxoglutarate + CO2 + NADH + H+ (R00709, EC 1.1.1.41). Catalysed by isocitrate dehydrogenase (NAD+): Idh3b (136029899), 136037681, Idh3a (136040995).

Reaction sequence 3
Step 1: Pyruvate + Thiamin diphosphate => 2-(alpha-Hydroxyethyl)thiamine diphosphate. Pyruvate + Thiamin diphosphate <=> 2-(alpha-Hydroxyethyl)thiamine diphosphate + CO2 (R00014, EC 1.2.4.1). Catalysed by pyruvate dehydrogenase E1 component subunit alpha: 136040360; pyruvate dehydrogenase E1 component subunit beta: Pdhb (136040923).
Step 2: 2-(alpha-Hydroxyethyl)thiamine diphosphate + Enzyme N6-(lipoyl)lysine <=> [Dihydrolipoyllysine-residue acetyltransferase] S-acetyldihydrolipoyllysine + Thiamin diphosphate (R03270, EC 1.2.4.1). Catalysed by pyruvate dehydrogenase E1 component subunit alpha: 136040360; pyruvate dehydrogenase E1 component subunit beta: Pdhb.
Step 3: [Dihydrolipoyllysine-residue acetyltransferase] S-acetyldihydrolipoyllysine <=> Acetyl-CoA + Enzyme N6-(dihydrolipoyl)lysine. Acetyl-CoA + Enzyme N6-(dihydrolipoyl)lysine <=> CoA + [Dihydrolipoyllysine-residue acetyltransferase] S-acetyldihydrolipoyllysine (R02569, EC 2.3.1.12). Catalysed by pyruvate dehydrogenase E2 component (dihydrolipoyllysine-residue acetyltransferase): 136036283, 136036292.
  Alternative to steps 1-3: Pyruvate => Acetyl-CoA. Pyruvate + CoA + NAD+ <=> Acetyl-CoA + CO2 + NADH + H+ (R00209, EC 1.2.1.104). Catalysed by pyruvate dehydrogenase E1 component subunit alpha: 136040360; pyruvate dehydrogenase E1 component subunit beta: Pdhb; dihydrolipoyl dehydrogenase: 136033182; pyruvate dehydrogenase E2 component (dihydrolipoyllysine-residue acetyltransferase): 136036283, 136036292.
Step 4: Enzyme N6-(dihydrolipoyl)lysine <=> Enzyme N6-(lipoyl)lysine. Reaction R07618 (136033182), as in step 3 of reaction sequence 1.

Further reactions
  Acetyl-CoA + Oxaloacetate <=> Citrate. ATP + Citrate + CoA <=> ADP + Orthophosphate + Acetyl-CoA + Oxaloacetate (R00352, EC 2.3.3.8). Catalysed by ATP citrate (pro-S)-lyase: ATPCL (136029977).
  Oxaloacetate => Phosphoenolpyruvate. GTP + Oxaloacetate <=> GDP + Phosphoenolpyruvate + CO2 (R00431, EC 4.1.1.32). Catalysed by phosphoenolpyruvate carboxykinase (GTP): 136032698, 136032836, 136032839.
  Oxaloacetate => Phosphoenolpyruvate. ITP + Oxaloacetate <=> IDP + Phosphoenolpyruvate + CO2 (R00726, EC 4.1.1.32). Catalysed by phosphoenolpyruvate carboxykinase (GTP): 136032698, 136032836, 136032839.
  Pyruvate => Oxaloacetate. ATP + Pyruvate + HCO3- <=> ADP + Orthophosphate + Oxaloacetate (R00344, EC 6.4.1.1). Catalysed by pyruvate carboxylase: 136029681.

Name of this pathway: Citrate cycle (TCA cycle) - Artemia franciscana
KEGG pathway afra00020
Class: Metabolism > Carbohydrate metabolism

Modules complete in this genome
  Citrate cycle, first carbon oxidation, oxaloacetate => 2-oxoglutarate (M00010)
  Citrate cycle, second carbon oxidation, 2-oxoglutarate => oxaloacetate (M00011)
  Gluconeogenesis, oxaloacetate => fructose-6P (M00003)
  Pyruvate oxidation, pyruvate => acetyl-CoA (M00307)
